RNA biosynthesis > RNA polymerase II-dependent transcription > transcription initiation > TFIIe basal transcription factor heterodimer > subunit alpha
Petunia axillaris, MapMan bin assignment (PLAZA 5.0)

Identifier: 15.3.3.3.1
Parent bin: RNA biosynthesis > RNA polymerase II-dependent transcription > transcription initiation > TFIIe basal transcription factor heterodimer

Genes assigned to this bin (1):
- Peaxi162Scf00015g00637
